Organism: Verruconis gallopava. Proteins placed by automatic annotation (unreviewed entries).

Other members. Genes: PV09_07696 (A0A0D1XES8), PV09_02998 (A0A0D2AJ60), PV09_04585 (A0A0D2AYN8)

Pathway: protein sumoylation (protein modification) in Verruconis gallopava.
